A KEGG organism pathway
Organism: Curtobacterium sp. BH-2-1-1 (Prokaryotes > Bacteria > Actinomycetota > Curtobacterium)
The steps and any description are KEGG's general ones. This genome's genes are matched to them by orthology.

Genes
  BJK06_03240: tRNA-Met [K14230]
  BJK06_13805: tRNA-Met [K14230]
  BJK06_15985: tRNA-Met [K14230]
  BJK06_05755: molecular chaperone DnaK [K04043]
  BJK06_10330: chaperonin GroL [K04077; EC 5.6.1.7]

Name of this pathway: Integrated stress response (ISR) signaling pathway - Curtobacterium sp. BH-2-1-1
KEGG pathway cub04156
Class: Cellular Processes > Cell growth and death
